Pyridoxal 5'-phosphate salvage in Rubrivivax gelatinosus IL144

Class: Cofactor metabolism. Proteins placed by automatic annotation (unreviewed entries).

Sub-pathway: pyridoxal 5'-phosphate from pyridoxine 5'-phosphate
Step 1 of 1: pyridoxal 5'-phosphate synthase (EC 1.4.3.5). Genes: pdxH (RGE_34500, I0HUV2)
  pyridoxine 5'-phosphate + O2 = pyridoxal 5'-phosphate + H2O2 [RHEA:15149]
  pyridoxamine 5'-phosphate + O2 + H2O = pyridoxal 5'-phosphate + H2O2 + NH4(+) [RHEA:15817]
